Pentose phosphate pathway in Youngiibacter fragilis 232 1
Subsystem of EMBL GEMs Youngiibacter fragilis 232 1, a genome-scale metabolic model of Youngiibacter fragilis 232 1. It holds 14 reactions and 23 genes.
The model file names no subsystems; reactions are grouped by the subsystem or pathway that their identifiers have in BiGG, VMH, KEGG or MetaCyc, so a group may be only a fragment of its pathway.

1. Glucose 6-phosphate dehydrogenase, EC 1.1.1.49
   D-Glucose 6-phosphate + NADP+ <=> 6-phospho-D-glucono-1,5-lactone + H+ + NADPH  (cytosol)
   Genes: WP_023389105.1

2. 6-phosphogluconolactonase, EC 3.1.1.31
   6-phospho-D-glucono-1,5-lactone + H2O => 6-Phospho-D-gluconate + H+  (cytosol)
   Genes: WP_023384173.1

3. 6-phosphogluconate dehydratase, EC 4.2.1.12
   6-Phospho-D-gluconate => 2-Dehydro-3-deoxy-D-gluconate 6-phosphate + H2O  (cytosol)
   Genes: WP_023384812.1

4. 2-dehydro-3-deoxy-phosphogluconate aldolase, EC 4.1.2.55
   2-Dehydro-3-deoxy-D-gluconate 6-phosphate => Glyceraldehyde 3-phosphate + Pyruvate  (cytosol)
   Genes: WP_023384846.1 or WP_023385815.1

5. Transaldolase, EC 2.2.1.2
   Glyceraldehyde 3-phosphate + Sedoheptulose 7-phosphate <=> D-Erythrose 4-phosphate + D-Fructose 6-phosphate  (cytosol)
   Genes: WP_023388542.1 or WP_040907948.1

6. Sedoheptulose 1,7-bisphosphate D-glyceraldehyde-3-phosphate-lyase, EC 4.1.2.13
   Sedoheptulose 1,7-bisphosphate <=> Dihydroxyacetone phosphate + D-Erythrose 4-phosphate  (cytosol)
   Genes: WP_023387377.1 or WP_040906396.1

7. Transketolase, EC 2.2.1.1
   D-Erythrose 4-phosphate + D-Xylulose 5-phosphate <=> D-Fructose 6-phosphate + Glyceraldehyde 3-phosphate  (cytosol)
   Genes: WP_023387557.1 or WP_023388139.1 or (WP_023386833.1 and WP_023387437.1) or (WP_023387437.1 and WP_023387821.1)

8. Transketolase, EC 2.2.1.1
   Alpha-D-Ribose 5-phosphate + D-Xylulose 5-phosphate <=> Glyceraldehyde 3-phosphate + Sedoheptulose 7-phosphate  (cytosol)
   Genes: WP_023387557.1 or WP_023388139.1 or (WP_023386833.1 and WP_023387437.1) or (WP_023387437.1 and WP_023387821.1)

9. Phosphofructokinase (s7p), EC 2.7.1.11
   ATP + Sedoheptulose 7-phosphate => ADP + H+ + Sedoheptulose 1,7-bisphosphate  (cytosol)
   Genes: WP_023384853.1 or WP_023387149.1

10. Phosphogluconate dehydrogenase, EC 1.1.1.44
   6-Phospho-D-gluconate + NADP+ => CO2 + NADPH + D-Ribulose 5-phosphate  (cytosol)
   Genes: WP_023385819.1 or WP_023386302.1

11. Ribulose 5-phosphate 3-epimerase, EC 5.1.3.1
   D-Ribulose 5-phosphate <=> D-Xylulose 5-phosphate  (cytosol)
   Genes: WP_023387400.1 or WP_023388484.1

12. Ribose-5-phosphate isomerase, EC 5.3.1.6
   Alpha-D-Ribose 5-phosphate <=> D-Ribulose 5-phosphate  (cytosol)
   Genes: WP_023387709.1 or WP_040906238.1

13. Glucose 6 phosphate isomerase, EC 5.3.1.9
   D-Glucose 6-phosphate <=> Beta D glucose 6 phosphate  (cytosol)
   Genes: WP_023386171.1

14. Beta-D-Glucose-6-phosphate NADP+ 1-oxoreductase, EC 1.1.1.49
   NADP+ + Beta D glucose 6 phosphate => 6-phospho-D-glucono-1,5-lactone + H+ + NADPH  (cytosol)
   Genes: WP_023389105.1

Genes: WP_023384846.1, WP_023385815.1, WP_023384812.1, WP_023387377.1, WP_040906396.1, WP_023389105.1, WP_023386171.1, WP_023385819.1, WP_023386302.1, WP_023384853.1, WP_023387149.1, WP_023384173.1, WP_023387400.1, WP_023388484.1, WP_023387709.1, WP_040906238.1, WP_023388542.1, WP_040907948.1, WP_023387557.1, WP_023388139.1, WP_023386833.1, WP_023387437.1, WP_023387821.1